Organism: Elaeis guineensis
Source: MapMan bin assignment (PLAZA 5.0)

Genes assigned to this bin (1):
- p5.00_sc00002_p0289

MapMan bin: Amino acid metabolism > degradation > branched-chain amino acid > acyl-CoA dehydrogenase oxidation > electron transfer flavoprotein-ubiquinone oxidoreductase (ETF-QO)
Identifier: 4.2.7.8.2
Parent bin: Amino acid metabolism > degradation > branched-chain amino acid > acyl-CoA dehydrogenase oxidation
